MapMan bin: Lipid metabolism > fatty acid metabolism
Species: Physcomitrium patens
Database: MapMan bin assignment (MapMan store resource 542)
Identifier: 5.1
Parent bin: Lipid metabolism
Child terms with annotated genes: Lipid metabolism > fatty acid metabolism > citrate shuttle (15); Lipid metabolism > fatty acid metabolism > acetyl-CoA generation (23); Lipid metabolism > fatty acid metabolism > acetyl-CoA carboxylation (15); Lipid metabolism > fatty acid metabolism > plastidial fatty acid synthase (ptFAS) system (28); Lipid metabolism > fatty acid metabolism > mitochondrial fatty acid synthase (mtFAS) system (13); Lipid metabolism > fatty acid metabolism > endoplasmic reticulum-localized fatty acid elongase (FAE) system (25); Lipid metabolism > fatty acid metabolism > fatty acid desaturation (33); Lipid metabolism > fatty acid metabolism > fatty acid transport (7); Lipid metabolism > fatty acid metabolism > fatty acid degradation (36)

Lipid metabolism > fatty acid metabolism > citrate shuttle (15):
pp3c11_21580v3.1, pp3c12_19430v3.1, pp3c12_25000v3.1, pp3c16_20040v3.1, pp3c1_16900v3.1, pp3c1_9600v3.1, pp3c21_10840v3.1, pp3c25_5620v3.1, pp3c2_3730v3.1, pp3c3_3290v3.1, pp3c4_3170v3.1, pp3c4_3180v3.1, pp3c6_9270v3.1, pp3c7_17220v3.1, pp3c8_4960v3.1

Lipid metabolism > fatty acid metabolism > acetyl-CoA generation (23):
pp3c11_11320v3.1, pp3c12_12390v3.1, pp3c12_16120v3.1, pp3c12_320v3.1, pp3c13_20240v3.1, pp3c15_6540v3.1, pp3c15_8520v3.1, pp3c15_8540v3.1, pp3c19_11090v3.1, pp3c1_12020v3.1, pp3c1_9420v3.1, pp3c20_22210v3.1, pp3c22_21680v3.1, pp3c22_21700v3.1, pp3c24_19300v3.1, pp3c3_25400v3.1, pp3c3_26540v3.1, pp3c3_35300v3.1, pp3c4_11860v3.1, pp3c8_2050v3.1, pp3c8_21910v3.1, pp3c9_5460v3.1, pp3c9_5550v3.1

Lipid metabolism > fatty acid metabolism > acetyl-CoA carboxylation (15):
- pp3c11_9640v3.1
- pp3c13_14480v3.1
- pp3c16_12600v3.1
- pp3c19_7430v3.1
- pp3c1_4010v3.1
- pp3c21_4300v3.1
- pp3c22_20660v3.1
- pp3c22_4730v3.1
- pp3c24_4640v3.1
- pp3c27_4050v3.1
- pp3c4_17500v3.1
- pp3c6_15090v3.1
- pp3c8_7840v3.1
- pp3c9_14620v3.1
- q00761|accd_phypa

Lipid metabolism > fatty acid metabolism > plastidial fatty acid synthase (ptFAS) system (28):
pp3c11_14950v3.1 pp3c12_20620v3.1 pp3c12_7680v3.1 pp3c13_4190v3.1 pp3c13_8990v3.1 pp3c14_24710v3.1 pp3c14_8480v3.1 pp3c15_11360v3.1 pp3c17_24100v3.1 pp3c17_24230v3.1 pp3c18_15010v3.1 pp3c18_20230v3.1 pp3c19_18340v3.1 pp3c19_20600v3.1 pp3c19_3790v3.1 pp3c21_15300v3.1 pp3c22_11160v3.1 pp3c23_11330v3.1 pp3c23_17210v3.1 pp3c24_9920v3.1 pp3c25_14890v3.1 pp3c26_4590v3.1 pp3c2_25970v3.1 pp3c4_20170v3.1 pp3c4_25050v3.1
pp3c7_10260v3.1 pp3c9_11740v3.1 pp3s70_130v3.1

Lipid metabolism > fatty acid metabolism > mitochondrial fatty acid synthase (mtFAS) system (13):
- pp3c13_14790v3.1
- pp3c13_3620v3.1
- pp3c19_10110v3.1
- pp3c1_9430v3.1
- pp3c20_19160v3.1
- pp3c20_7570v3.1
- pp3c23_19250v3.1
- pp3c24_18560v3.1
- pp3c24_6630v3.1
- pp3c27_1710v3.1
- pp3c5_18920v3.1
- pp3c9_8960v3.1
- pp3s155_30v3.1

Lipid metabolism > fatty acid metabolism > endoplasmic reticulum-localized fatty acid elongase (FAE) system (25):
- pp3c10_2580v3.1
- pp3c12_23800v3.1
- pp3c12_26220v3.1
- pp3c13_24470v3.1
- pp3c14_21410v3.1
- pp3c15_22940v3.1
- pp3c16_5330v3.1
- pp3c16_5340v3.1
- pp3c16_6370v3.1
- pp3c17_7080v3.1
- pp3c19_1490v3.1
- pp3c1_26250v3.1
- pp3c1_37250v3.1
- pp3c22_260v3.1
- pp3c24_290v3.1
- pp3c27_2450v3.1
- pp3c2_13410v3.1
- pp3c2_16180v3.1
- pp3c2_4800v3.1
- pp3c3_31430v3.1
- pp3c4_2960v3.1
- pp3c8_1690v3.1
- pp3c8_6790v3.1
- pp3c9_19000v3.1
- pp3c9_22960v3.1

Lipid metabolism > fatty acid metabolism > fatty acid desaturation (33):
pp3c17_17840v3.1, pp3c16_17920v3.1, pp3c5_9590v3.1, pp3c10_10860v3.1, pp3c12_3090v3.1, pp3c17_23650v3.1, pp3c10_18380v3.1, pp3c15_23330v3.1, pp3c17_23740v3.1, pp3c14_25320v3.1, pp3c13_9460v3.1, pp3c4_21920v3.1, pp3c12_4540v3.1, pp3c4_9110v3.1, pp3c1_27900v3.1, pp3c2_21100v3.1, pp3c13_5460v3.1, pp3c4_27400v3.1, pp3c17_15490v3.1, pp3c13_12570v3.1, pp3c21_6830v3.1, pp3c22_6000v3.1, pp3c12_16620v3.1, pp3c6_22940v3.1, pp3c26_11060v3.1,
pp3c3_28120v3.1, pp3c19_17220v3.1, pp3s32_630v3.1, pp3c1_15390v3.1, pp3c3_8980v3.1, pp3c15_5610v3.1, pp3c2_14160v3.1, pp3c14_25550v3.1

Lipid metabolism > fatty acid metabolism > fatty acid transport (7):
pp3c25_1060v3.1, pp3c21_18160v3.1, pp3c19_13340v3.1, pp3c18_6510v3.1, pp3c14_6070v3.1, pp3c17_11810v3.1, pp3c14_6330v3.1

Lipid metabolism > fatty acid metabolism > fatty acid degradation (36):
pp3c15_25560v3.1, pp3c1_670v3.1, pp3c7_2440v3.1, pp3c1_7380v3.1, pp3c1_580v3.1, pp3c12_7740v3.1, pp3c3_31720v3.1, pp3c15_6310v3.1, pp3c5_25300v3.1, pp3c5_8300v3.1, pp3c11_3740v3.1, pp3c23_13630v3.1, pp3c4_24330v3.1, pp3c15_25170v3.1, pp3c6_21500v3.1, pp3c10_910v3.1, pp3c20_22510v3.1, pp3c2_20510v3.1, pp3c18_21068v3.1, pp3c3_8340v3.1, pp3c18_21060v3.1, pp3c7_2470v3.1, pp3c7_12670v3.1, pp3c10_19260v3.1, pp3c16_3210v3.1,
pp3c21_2490v3.1, pp3c18_21710v3.1, pp3c22_7980v3.1, pp3c22_4180v3.1, pp3c23_9030v3.1, pp3c26_4220v3.1, pp3c9_25990v3.1, pp3c20_21940v3.1, pp3c9_6840v3.1, pp3c13_22370v3.1, pp3c26_540v3.1
